# Protein modification > phosphorylation > CMGC protein kinase superfamily > CDK protein kinase families > protein kinase (CDKE/CDK8)

Organism: Oryza alta
Source: MapMan bin assignment (PLAZA 5.0)

Genes assigned to this bin (2):
- GWHGAZTO010012
- GWHGAZTO062254

Identifier: 18.4.3.1.5
Parent bin: Protein modification > phosphorylation > CMGC protein kinase superfamily > CDK protein kinase families
